Organism: Chitinophaga polysaccharea. Proteins placed by automatic annotation (unreviewed entries).

Sub-pathway: L-tryptophan from chorismate
Step 2 of 5: anthranilate phosphoribosyltransferase (EC 2.4.2.18). Genes: trpD (FHW36_107200, A0A561PGN6)
  N-(5-phospho-beta-D-ribosyl)anthranilate + diphosphate = 5-phospho-alpha-D-ribose 1-diphosphate + anthranilate [RHEA:11768]
Step 3 of 5: phosphoribosylanthranilate isomerase (EC 5.3.1.24). Genes: trpF (FHW36_107198, A0A561PGP3)
  N-(5-phospho-beta-D-ribosyl)anthranilate = 1-(2-carboxyphenylamino)-1-deoxy-D-ribulose 5-phosphate [RHEA:21540]
Step 4 of 5: indole-3-glycerol-phosphate synthase (EC 4.1.1.48). Genes: trpC (FHW36_107199, A0A561PGN4)
  1-(2-carboxyphenylamino)-1-deoxy-D-ribulose 5-phosphate + H(+) = (1S,2R)-1-C-(indol-3-yl)glycerol 3-phosphate + CO2 + H2O [RHEA:23476]
Step 5 of 5: tryptophan synthase (EC 4.2.1.20). Genes: trpB (FHW36_107197, A0A561PGL9), trpA (FHW36_107196, A0A561PGT6)
  (1S,2R)-1-C-(indol-3-yl)glycerol 3-phosphate + L-serine = D-glyceraldehyde 3-phosphate + L-tryptophan + H2O [RHEA:10532]

Pathway: L-tryptophan biosynthesis (amino-acid biosynthesis) in Chitinophaga polysaccharea.
